Organism: Candidatus Viadribacter manganicus A272, genome GCF_001679665.1 (Alphaproteobacteria); 17 of 23 orthologous groups of one pathway present.

- AroG2, 3-deoxy-D-arabino-heptulosonate 7-phosphate (DAHP) synthase (COG3200; EC 2.5.1.54): ATE48_RS19135 (WP_066774388.1, 459 aa)
  D-erythrose 4-phosphate + phosphoenolpyruvate + H2O = 7-phospho-2-dehydro-3-deoxy-D-arabino-heptonate + phosphate
- AroB, 3-dehydroquinate synthetase (COG0337; EC 4.2.3.4): ATE48_RS06085 (WP_066768948.1, 367 aa)
  7-phospho-2-dehydro-3-deoxy-D-arabino-heptonate = 3-dehydroquinate + phosphate
- AroQ, 3-dehydroquinate dehydratase (COG0757; EC 4.2.1.10): ATE48_RS18360 (WP_066774118.1, 152 aa)
  3-dehydroquinate = 3-dehydroshikimate + H2O
- AroE, Shikimate 5-dehydrogenase (COG0169; EC 1.1.1.25): ATE48_RS10370 (WP_066771055.1, 271 aa)
  shikimate + NADP(+) = 3-dehydroshikimate + NADPH + H(+)
- AroK, Shikimate kinase (COG0703; EC 2.7.1.71): ATE48_RS06090 (WP_066768951.1, 201 aa)
  shikimate + ATP = 3-phosphoshikimate + ADP + H(+)
- AroA, 5-enolpyruvylshikimate-3-phosphate synthase (COG0128; EC 2.5.1.19): ATE48_RS12465 (WP_228126602.1, 435 aa)
  3-phosphoshikimate + phosphoenolpyruvate = 5-O-(1-carboxyvinyl)-3-phosphoshikimate + phosphate
- AroC, Chorismate synthase (COG0082; EC 4.2.3.5): ATE48_RS16645 (WP_066773512.1, 364 aa)
  5-O-(1-carboxyvinyl)-3-phosphoshikimate = chorismate + phosphate
- PheA, Chorismate mutase (COG1605; EC 5.4.99.5): ATE48_RS05335 (WP_066768569.1, 270 aa), ATE48_RS13935 (WP_066772487.1, 115 aa)
  chorismate = prephenate
- PheA2, Prephenate dehydratase (COG0077; EC 4.2.1.51): ATE48_RS05125 (WP_066768478.1, 282 aa)
  prephenate + H(+) = 3-phenylpyruvate + CO2 + H2O
- TyrA, Prephenate dehydrogenase (COG0287; EC 1.3.1.12): ATE48_RS05330 (WP_066768560.1, 308 aa)
  prephenate + NAD(+) = 3-(4-hydroxyphenyl)pyruvate + CO2 + NADH
- TrpE, Anthranilate/para-aminobenzoate synthases component I (COG0147): ATE48_RS00670 (WP_066766779.1, 515 aa)
- PabA, Anthranilate/para-aminobenzoate synthase component II (glutamine amidotransferase) (COG0512): ATE48_RS00680 (WP_066766786.1, 191 aa)
- TrpD, Anthranilate phosphoribosyltransferase glycosyltransferase domain (COG0547; EC 2.4.2.18): ATE48_RS00685 (WP_066766788.1, 336 aa)
  N-(5-phospho-beta-D-ribosyl)anthranilate + diphosphate = 5-phospho-alpha-D-ribose 1-diphosphate + anthranilate
- TrpF, Phosphoribosylanthranilate isomerase (COG0135; EC 5.3.1.24): ATE48_RS12410 (WP_066771979.1, 211 aa)
  N-(5-phospho-beta-D-ribosyl)anthranilate = 1-(2-carboxyphenylamino)-1-deoxy-D-ribulose 5-phosphate
- TrpC, Indole-3-glycerol phosphate synthase (COG0134; EC 4.1.1.48): ATE48_RS00690 (WP_066766791.1, 258 aa)
  1-(2-carboxyphenylamino)-1-deoxy-D-ribulose 5-phosphate + H(+) = (1S,2R)-1-C-(indol-3-yl)glycerol 3-phosphate + CO2 + H2O
- TrpA, Tryptophan synthase alpha chain (COG0159; EC 4.2.1.20): ATE48_RS12395 (WP_066771974.1, 275 aa)
  (1S,2R)-1-C-(indol-3-yl)glycerol 3-phosphate + L-serine = D-glyceraldehyde 3-phosphate + L-tryptophan + H2O
- TrpB, Tryptophan synthase beta chain (COG0133; EC 4.2.1.20): ATE48_RS12405 (WP_066771978.1, 404 aa)
  (1S,2R)-1-C-(indol-3-yl)glycerol 3-phosphate + L-serine = D-glyceraldehyde 3-phosphate + L-tryptophan + H2O
Not found in this genome: AroGA (COG2876), AroG1 (COG0722), AroD (COG0710), AroK2 (COG1685), AroH (COG4401), TrpB2 (COG1350)

Pathway or system: Aromatic amino acid biosynthesis.
